Pyrimidine synthesis in Clostridium botulinum A3 str Loch Maree
Subsystem of AGORA2 Clostridium botulinum A3 str Loch Maree, a genome-scale metabolic model of Clostridium botulinum A3 str Loch Maree, version 2.01. It holds 21 reactions and 19 genes.

1. Carbamoyl-Phosphate Synthase (Glutamine-Hydrolysing), EC 6.3.5.5
   2 ATP + L-glutamine + Water + Bicarbonate -> 2 ADP + Carbamoyl phosphate + L-glutamate + 2 proton + hydrogenphosphate  (cytosol)
   Genes: 498214.7.2146_1.peg or 498214.7.2147_4.peg

2. aspartate carbamoyltransferase, EC 2.1.3.2
   L-aspartate + Carbamoyl phosphate -> N-Carbamoyl-L-aspartate + proton + hydrogenphosphate  (cytosol)
   Genes: 498214.7.3549_5.peg

3. Dihydroorotase, EC 3.5.2.3
   (S)-dihydroorotate + Water <-> N-Carbamoyl-L-aspartate + proton  (cytosol)
   Genes: 498214.7.1144_6.peg or 498214.7.3547_6.peg

4. CTP Synthase (Glutamine), EC 6.3.4.2
   ATP + L-glutamine + Water + UTP -> ADP + CTP + L-glutamate + 2 proton + hydrogenphosphate  (cytosol)
   Genes: 498214.7.440_19.peg

5. Orotidine-5-phosphate pyrophosphate phosphoribosyltransferase, EC 2.4.2.10
   Orotate + 5-Phospho-alpha-D-ribose 1-diphosphate -> Orotidine 5-phosphate + Diphosphate  (cytosol)
   Genes: 498214.7.3543_13.peg

6. Orotidine-5-Phosphate Decarboxylase, EC 4.1.1.23
   proton + Orotidine 5-phosphate -> Carbon dioxide + UMP  (cytosol)
   Genes: 498214.7.3546_14.peg

7. Uridine Kinase (ATP:Uridine), EC 2.7.1.213, 2.7.1.48
   ATP + Uridine -> ADP + proton + UMP  (cytosol)
   Genes: CLK_RS12740 or (WP_012343474.1 or CLK_RS01140)

8. cytidine kinase (dCTP:Cytidine), EC 2.7.1.48
   Cytidine + dCTP -> CMP + dCDP + proton  (cytosol)
   Genes: CLK_RS12740

9. cytidine kinase (dUTP:Cytidine), EC 2.7.1.48
   Cytidine + dUTP -> CMP + dUDP + proton  (cytosol)
   Genes: CLK_RS12740

10. cytidine kinase (dATP:Cytidine), EC 2.7.1.48
   Cytidine + dATP -> CMP + dADP + proton  (cytosol)
   Genes: CLK_RS12740

11. cytidine kinase (dGTP:Cytidine), EC 2.7.1.48
   Cytidine + dGTP -> CMP + dGDP + proton  (cytosol)
   Genes: CLK_RS12740

12. cytidine kinase (dTTP:Cytidine), EC 2.7.1.48
   Cytidine + dTTP -> CMP + dTDP + proton  (cytosol)
   Genes: CLK_RS12740

13. uridine kinase (GTP:Uridine), EC 2.7.1.48
   GTP + Uridine -> GDP + proton + UMP  (cytosol)
   Genes: CLK_RS12740 or (WP_012343474.1 or CLK_RS01140)

14. uridine kinase (ITP:Uridine), EC 2.7.1.48
   ITP(3-) + Uridine -> proton + IDP(3-) + UMP  (cytosol)
   Genes: CLK_RS12740 or (CLK_RS01140 or WP_012343474.1)

15. uridine kinase (UTP:Uridine), EC 2.7.1.48
   Uridine + UTP -> proton + UDP + UMP  (cytosol)
   Genes: CLK_RS12740

16. uridine kinase (dCTP:Uridine), EC 2.7.1.48
   dCTP + Uridine -> dCDP + proton + UMP  (cytosol)
   Genes: CLK_RS12740

17. uridine kinase (dUTP:Uridine), EC 2.7.1.48
   dUTP + Uridine -> dUDP + proton + UMP  (cytosol)
   Genes: CLK_RS12740

18. uridine kinase (dATP:Uridine), EC 2.7.1.48
   dATP + Uridine -> dADP + proton + UMP  (cytosol)
   Genes: CLK_RS12740

19. uridine kinase (dGTP:Uridine), EC 2.7.1.48
   dGTP + Uridine -> dGDP + proton + UMP  (cytosol)
   Genes: CLK_RS12740

20. uridine kinase (dTTP:Uridine), EC 2.7.1.48
   dTTP + Uridine -> dTDP + proton + UMP  (cytosol)
   Genes: CLK_RS12740

21. yUMP synthetase, EC 4.2.1.70
   alpha-D-Ribose 5-phosphate + uracil <-> Water + Pseudouridine 5-phosphate  (cytosol)
   Genes: ((CLK_RS17485 or CLK_RS09940) and CLK_RS12010) or (CLK_RS07940 and CLK_RS16490 and (WP_012345006.1 or CLK_RS09115) and unknown gene and CLK_RS07725 and unknown gene)